Organism: Trochodendron aralioides
Source: MapMan bin assignment (PLAZA 5.0)

Genes assigned to this bin (2):
- TAR626G1430
- TAR624G0768

MapMan bin: Protein biosynthesis > organelle machinery > plastidial ribosome > small ribosomal subunit proteome > component psRPS20
Identifier: 17.7.2.2.20
Parent bin: Protein biosynthesis > organelle machinery > plastidial ribosome > small ribosomal subunit proteome
